# Butanoate metabolism - Euzebya pacifica
KEGG pathway euz00650
Organism: Euzebya pacifica (Prokaryotes > Bacteria > Actinomycetota > Euzebya)
Genes are placed on KEGG's reference pathway by orthology. The organism may not use every step.
Class: Metabolism > Carbohydrate metabolism

[Ketone body biosynthesis, acetyl-CoA => acetoacetate/3-hydroxybutyrate/acetone (module M00088, partly present)]
(1) Acetyl-CoA <=> Acetoacetyl-CoA. 2 Acetyl-CoA <=> CoA + Acetoacetyl-CoA (R00238, EC 2.3.1.16, 2.3.1.9). Catalysed by acetyl-CoA C-acetyltransferase: DVS28_a0636, DVS28_a1375, DVS28_a1535, DVS28_a1656, DVS28_a2017, DVS28_a2045, DVS28_a3729, DVS28_a4203, DVS28_a4683.
(2) Acetoacetyl-CoA + Acetyl-CoA => (S)-3-Hydroxy-3-methylglutaryl-CoA. Reaction R01978. No gene is listed for this step.
(3) (S)-3-Hydroxy-3-methylglutaryl-CoA => Acetoacetate + Acetyl-CoA. (S)-3-Hydroxy-3-methylglutaryl-CoA <=> Acetyl-CoA + Acetoacetate (R01360, EC 4.1.3.4). Catalysed by hydroxymethylglutaryl-CoA lyase: DVS28_a0933, DVS28_a2597.
(4) Acetoacetate <=> (R)-3-Hydroxybutanoate. (R)-3-Hydroxybutanoate + NAD+ <=> Acetoacetate + NADH + H+ (R01361, EC 1.1.1.30). Catalysed by 3-hydroxybutyrate dehydrogenase: DVS28_a4999.
(5) From the product of step 3: Acetoacetate => Acetone. Reaction R01366. No gene is listed for this step.

[Further reactions]
Succinate semialdehyde => Succinate. Succinate semialdehyde + NAD+ + H2O <=> Succinate + NADH + H+ (R00713, EC 1.2.1.16). Catalysed by succinate-semialdehyde dehydrogenase / glutarate-semialdehyde dehydrogenase: DVS28_a2700, DVS28_a2763.
Succinate semialdehyde => Succinate. Succinate semialdehyde + NADP+ + H2O <=> Succinate + NADPH + H+ (R00714, EC 1.2.1.16, 1.2.1.79). Catalysed by succinate-semialdehyde dehydrogenase / glutarate-semialdehyde dehydrogenase: DVS28_a2700, DVS28_a2763.
Acetoacetate => Acetoacetyl-CoA. ATP + Acetoacetate + CoA <=> AMP + Diphosphate + Acetoacetyl-CoA (R01357, EC 6.2.1.16). Catalysed by acetoacetyl-CoA synthetase: DVS28_a3048.
Succinate <=> Fumarate. Quinone + Succinate <=> Hydroquinone + Fumarate (R02164, EC 1.3.5.1). Catalysed by succinate dehydrogenase flavoprotein subunit: DVS28_a0856; succinate dehydrogenase iron-sulfur subunit: DVS28_a0857.
Pyruvate => (S)-2-Acetolactate. (S)-2-Acetolactate + CO2 <=> 2 Pyruvate (R00226, EC 2.2.1.6). Catalysed by acetolactate synthase I/II/III large subunit: DVS28_a0086, DVS28_a1975, DVS28_a2120, DVS28_a2840, DVS28_a3639, DVS28_a4232; acetolactate synthase I/III small subunit: DVS28_a3638.
Pyruvate => Acetyl-CoA. 2 Reduced ferredoxin + Acetyl-CoA + CO2 + 2 H+ <=> 2 Oxidized ferredoxin + Pyruvate + CoA (R01196, EC 1.2.7.1, 1.2.7.11). Catalysed by 2-oxoglutarate/2-oxoacid ferredoxin oxidoreductase subunit alpha: DVS28_a2285; 2-oxoglutarate/2-oxoacid ferredoxin oxidoreductase subunit beta: DVS28_a2286; pyruvate-ferredoxin/flavodoxin oxidoreductase: DVS28_a1306.
Butanal => Butanoyl-CoA. Butanal + CoA + NAD+ <=> Butanoyl-CoA + NADH + H+ (R01172, EC 1.2.1.10). Catalysed by acetaldehyde dehydrogenase / alcohol dehydrogenase: DVS28_a4507; acetaldehyde dehydrogenase: DVS28_a2008.
Crotonoyl-CoA <=> (S)-3-Hydroxybutanoyl-CoA. (S)-3-Hydroxybutanoyl-CoA <=> Crotonoyl-CoA + H2O (R03026, EC 4.2.1.150, 4.2.1.17). Catalysed by enoyl-CoA hydratase: DVS28_a0738; short-chain-enoyl-CoA hydratase: DVS28_a1965, DVS28_a4202, DVS28_a4221; 3-hydroxyacyl-CoA dehydrogenase / enoyl-CoA hydratase / 3-hydroxybutyryl-CoA epimerase: DVS28_a1536, DVS28_a4223.
(S)-3-Hydroxybutanoyl-CoA <=> Acetoacetyl-CoA. (S)-3-Hydroxybutanoyl-CoA + NAD+ <=> Acetoacetyl-CoA + NADH + H+ (R01975, EC 1.1.1.35). Catalysed by 3-hydroxyacyl-CoA dehydrogenase / enoyl-CoA hydratase / 3-hydroxybutyryl-CoA epimerase: DVS28_a1536, DVS28_a4223.
(S)-3-Hydroxybutanoyl-CoA <=> Acetoacetyl-CoA. (S)-3-Hydroxybutanoyl-CoA + NADP+ <=> Acetoacetyl-CoA + NADPH + H+ (R01976, EC 1.1.1.157). Catalysed by 3-hydroxybutyryl-CoA dehydrogenase: DVS28_a3748, DVS28_a4212.
(S)-3-Hydroxybutanoyl-CoA <=> (R)-3-Hydroxybutanoyl-CoA (R03276, EC 5.1.2.3). Catalysed by 3-hydroxyacyl-CoA dehydrogenase / enoyl-CoA hydratase / 3-hydroxybutyryl-CoA epimerase: DVS28_a1536, DVS28_a4223.
Crotonoyl-CoA => Butanoyl-CoA. Butanoyl-CoA + NADP+ <=> Crotonoyl-CoA + NADPH + H+ (R09738, EC 1.3.1.86). Catalysed by crotonyl-CoA reductase: DVS28_a1285.
2-Hydroxyglutarate <=> 2-Hydroxyglutaryl-CoA. Acetyl-CoA + 2-Hydroxyglutarate <=> Acetate + 2-Hydroxyglutaryl-CoA (R04000, EC 2.8.3.12). Catalysed by glutaconate CoA-transferase, subunit A: DVS28_a1981, DVS28_a4345; glutaconate CoA-transferase, subunit B: DVS28_a4346.
